Ascorbate Metabolism (PW394323)

Organism: Citrobacter amalonaticus Y19
Category: Metabolic
Propagated by homology from PW000793

Summary:
E. coli is able to utilize L-ascorbate (vitamin C) as the sole source of carbon under anaerobic and aerobic conditions. Ascorbic acid in the cytoplasm is processed through a spontaneous reaction with a hydrogen ion and hydrogen peroxide, producing water, dehydroascorbic acid and ascorbic acid. Dehydroascorbic acid reacts with water spontaneously producing an isomer, dehydroascorbate (bicyclic form). The compound then loses a hydrogen ion resulting in a 2,3-Diketo-L-gulonate which is then reduced through a NADH dependent 2,3 diketo-L-gulonate reductase, releasing a NAD and 3-Dehydro-L-gulonate. 3-Dehydro-L-gulonate is phosphorylated through an ATP mediated L-xylulose/3-keto-L-gulonate kinase resulting in an ADP, hydrogen ion and a 3-Keto-L-gulonate 6 phosphate. L-ascorbate can also be imported and converted to L-ascorbate-6-phosphate by the L-ascorbate PTS transporter. L-ascorbate-6-phosphate reacts with a probable L-ascorbate-6-phosphate lactonase ulaG, resulting in a 3-keto-L-gulonate 6-phosphate. The compound 3-keto-L-gulonate 6-phosphate can then be processed aerobically or anaerobically. Aerobic: 3-keto-L-gulonate 6-phosphate is decarboxylated by a 3-keto-L-gulonate-6-phosphate decarboxylase ulaD, releasing carbon dioxide and L-xylulose-5-phosphate, which is then changed into an isomer by L-ribulose-5-phosphate 3-epimerase ulaE, resulting in L-ribulose 5-phosphate. The product also changes into a different isomer through a L-ribulose-5-phosphate 4-epimerase ulaF resulting in Xylulose 5-phosphate, which is finally used as part of the pentose phosphate pathway. Anaerobic: 3-keto-L-gulonate 6-phosphate is decarboxylated by 3-keto-L-gulonate 6-phosphate decarboxylase sgbH, releasing carbon dioxide and L-xylulose-5-phosphate, which is changed into an isomer by predicted L-xylulose 5-phosphate 3-epimerase, resulting in L-ribulose 5-phosphate. The product again changes into a different isomer through a L-ribulose-5-phosphate 4-epimerase resulting in Xylulose 5-phosphate. Xylulose 5-phosphate then continues as part of the pentose phosphate pathway. Expression of the ula regulon is regulated by the L-ascorbate 6-phosphate-binding repressor UlaR and by cAMP-CRP. Under aerobic conditions, metabolism of L-ascorbate is hindered by the special reactivity and toxicity of this compound in the presence of oxygen.

Reactions among these elements:
1. Hydrogen peroxide + Hydrogen Ion + 2 Ascorbic acid => Dehydroascorbic acid + Ascorbic acid + 2 Water
2. Dehydroascorbic acid => 2,3-Diketo-L-gulonate + Hydrogen Ion
3. Dehydroascorbic acid + Water => dehydroascorbate (bicyclic form)
4. dehydroascorbate (bicyclic form) => Hydrogen Ion + 2,3-Diketo-L-gulonate
5.  L-ribulose 5-phosphate => Xylulose 5-phosphate; catalyst: L-ribulose-5-phosphate 4-epimerase

Proteins:
Beta-lactamase; Kinase; Oxidoreductase; Decarboxylase ; L-ribulose-5-phosphate 4-epimerase; Phosphocarrier protein HPr; Transporter

Genes in the diagram:
F384_02465, F384_21800, F384_16275, ulaD, araD, F384_21795, F384_13415, F384_24105, F384_24100, F384_12280

Compounds and other labels in the diagram:
2,3-Diketo-L-gulonate; 3-Dehydro-L-gulonate; 3-keto-L-gulonate 6-phosphate; Adenosine diphosphate; Adenosine triphosphate; Ascorbic acid; Carbon dioxide; dehydroascorbate (bicyclic form); Dehydroascorbic acid; Hydrogen Ion; Hydrogen peroxide; L-ascorbate 6-phosphate;  L-ribulose 5-phosphate; L-xylulose -5-phosphate; NAD; NADH; Phosphate; Water; Xylulose 5-phosphate